# Multi-process regulation > SnRK1 metabolic regulator system > SnRK1 kinase complex > gamma regulatory subunit

Organism: Arabidopsis thaliana
Source: MapMan bin assignment (Mercator4 X4, Ensembl Plants 39)

Genes assigned to this bin (1):
- AT1G69800 (Cystathionine beta-synthase (CBS) protein)

Identifier: 27.3.1.3
Parent bin: Multi-process regulation > SnRK1 metabolic regulator system > SnRK1 kinase complex
